Transport, Inner Membrane in Tepidicaulis marinus MA2
Subsystem of EMBL GEMs Tepidicaulis marinus MA2, a genome-scale metabolic model of Tepidicaulis marinus MA2. It holds 106 reactions and 24 genes.
The model file names no subsystems; reactions are grouped by the subsystem or pathway that their identifiers have in BiGG, VMH, KEGG or MetaCyc, so a group may be only a fragment of its pathway.

1. 1,2 diacylglycerol transport via flipping (periplasm to cytoplasm, n-C16:1) (12DGR161tipp)
   1,2-Diacyl-sn-glycerol (dihexadec-9-enoyl, n-C16:1) [periplasm] → 1,2-Diacyl-sn-glycerol (dihexadec-9-enoyl, n-C16:1) [cytosol]

2. 1,2 diacylglycerol transport via flipping (periplasm to cytoplasm, n-C18:1) (12DGR181tipp)
   1,2-Diacyl-sn-glycerol (dioctadec-11-enoyl, n-C18:1) [periplasm] → 1,2-Diacyl-sn-glycerol (dioctadec-11-enoyl, n-C18:1) [cytosol]

3. 2-Acyl-sn-glycero-3-phosphoethanolamine (n-C12:0) transporter via facilitated diffusion (periplasm) (2AGPE120tipp)
   2-Acyl-sn-glycero-3-phosphoethanolamine (n-C12:0) [periplasm] → 2-Acyl-sn-glycero-3-phosphoethanolamine (n-C12:0) [cytosol]

4. 2-Acyl-sn-glycero-3-phosphoethanolamine (n-C14:0) transporter via facilitated diffusion (periplasm) (2AGPE140tipp)
   2-Acyl-sn-glycero-3-phosphoethanolamine (n-C14:0) [periplasm] → 2-Acyl-sn-glycero-3-phosphoethanolamine (n-C14:0) [cytosol]

5. 2-Acyl-sn-glycero-3-phosphoethanolamine (n-C14:1) transporter via facilitated diffusion (periplasm) (2AGPE141tipp)
   2-Acyl-sn-glycero-3-phosphoethanolamine (n-C14:1) [periplasm] → 2-Acyl-sn-glycero-3-phosphoethanolamine (n-C14:1) [cytosol]

6. 2-Acyl-sn-glycero-3-phosphoethanolamine (n-C16:0) transporter via facilitated diffusion (periplasm) (2AGPE160tipp)
   2-Acyl-sn-glycero-3-phosphoethanolamine (n-C16:0) [periplasm] → 2-Acyl-sn-glycero-3-phosphoethanolamine (n-C16:0) [cytosol]

7. 2-Acyl-sn-glycero-3-phosphoethanolamine (n-C18:0) transporter via facilitated diffusion (periplasm) (2AGPE180tipp)
   2-Acyl-sn-glycero-3-phosphoethanolamine (n-C18:0) [periplasm] → 2-Acyl-sn-glycero-3-phosphoethanolamine (n-C18:0) [cytosol]

8. 2DHGLCNkt tpp (2DHGLCNkt_tpp)
   H+ [periplasm] + 2-Dehydro-D-gluconate [periplasm] → H+ [cytosol] + 2-Dehydro-D-gluconate [cytosol]

9. D Glycerate 2 phosphate phosphate antiporter periplasm (2PGt6pp)
   Phosphate [cytosol] + D-Glycerate 2-phosphate [periplasm] → D-Glycerate 2-phosphate [cytosol] + Phosphate [periplasm]

10. H+/Isovalerate symport (periplasm) (3MBt2pp)
   H+ [periplasm] + 3-Methylbutanoic acid [periplasm] → H+ [cytosol] + 3-Methylbutanoic acid [cytosol]
   Genes: WP_045449180.1

11. Na+/Isovalerate symport (periplasm) (3MBt4pp)
   Sodium [periplasm] + 3-Methylbutanoic acid [periplasm] → Sodium [cytosol] + 3-Methylbutanoic acid [cytosol]
   Genes: WP_045449180.1

12. 3 Phospho D glycerate phosphate antiporter periplasm (3PGt6pp)
   Phosphate [cytosol] + 3-Phospho-D-glycerate [periplasm] → 3-Phospho-D-glycerate [cytosol] + Phosphate [periplasm]

13. 4-hydroxybenzoaldehyde transport in via proton symport  (periplasm) (4HBALDt2pp)
   H+ [periplasm] + 4-Hydroxybenzaldehyde [periplasm] → H+ [cytosol] + 4-Hydroxybenzaldehyde [cytosol]

14. 4 hydroxyphenylacetate transport in via proton symport periplasm (4HOXPACt2pp)
   H+ [periplasm] + 4-Hydroxyphenylacetate [periplasm] → H+ [cytosol] + 4-Hydroxyphenylacetate [cytosol]

15. 4-hydroxy-L-threonine transport (4HTHRtrpp)
   H+ [periplasm] + 4-Hydroxy-L-threonine [periplasm] ⇌ 4-Hydroxy-L-threonine [cytosol] + H+ [cytosol]

16. Cisaconitate transport periplasm (ACONCtupp)
   Cis-Aconitate [periplasm] → Cis-Aconitate [cytosol]

17. Acetate reversible transport via proton symport (periplasm) (ACt2rpp)
   Acetate [periplasm] + H+ [periplasm] ⇌ Acetate [cytosol] + H+ [cytosol]
   Genes: WP_045449180.1

18. Na+/Acetate symport (periplasm) (ACt4pp)
   Acetate [periplasm] + Sodium [periplasm] ⇌ Acetate [cytosol] + Sodium [cytosol]
   Genes: WP_045449180.1

19. Adenine transport via proton symport (reversible) (periplasm) (ADEt2rpp)
   Adenine [periplasm] + H+ [periplasm] ⇌ Adenine [cytosol] + H+ [cytosol]
   Genes: WP_045443996.1

20. L-arginine transport via ABC system (periplasm) (ARGabcpp), EC 3.6.3.21
   ATP [cytosol] + H2O [cytosol] + L-Arginine [periplasm] → ADP [cytosol] + L-Arginine [cytosol] + H+ [cytosol] + Phosphate [cytosol]
   Genes: WP_045442632.1 and WP_081875339.1 and WP_081875357.1 and WP_081875358.1

21. Arginine/agmatine antiport (periplasm) (ARGAGMt7pp)
   Agmatine [cytosol] + L-Arginine [periplasm] ⇌ L-Arginine [cytosol] + Agmatine [periplasm]

22. Arsenite transporter via sodium antiport (periplasm) (ASO3t4pp)
   Arsenite [cytosol] + Sodium [periplasm] → Sodium [cytosol] + Arsenite [periplasm]
   Genes: WP_045443290.1

23. L-aspartate transport via ABC system (periplasm) (ASPabcpp), EC 3.6.3.21
   ATP [cytosol] + H2O [cytosol] + L-Aspartate [periplasm] → ADP [cytosol] + L-Aspartate [cytosol] + H+ [cytosol] + Phosphate [cytosol]
   Genes: WP_045442632.1 and WP_081875339.1 and WP_081875357.1 and WP_081875358.1

24. L-aspartate transport in via proton symport (periplasm) (ASPt2pp)
   L-Aspartate [periplasm] + H+ [periplasm] → L-Aspartate [cytosol] + H+ [cytosol]
   Genes: WP_081875571.1

25. Butyrate transport via proton symport, reversible (periplasm) (BUTt2rpp)
   Butyrate (n-C4:0) [periplasm] + H+ [periplasm] ⇌ Butyrate (n-C4:0) [cytosol] + H+ [cytosol]
   Genes: WP_045449180.1

26. Butyrate transport via sodium symport (periplasm) (BUTt4pp)
   Butyrate (n-C4:0) [periplasm] + Sodium [periplasm] → Butyrate (n-C4:0) [cytosol] + Sodium [cytosol]
   Genes: WP_045449180.1

27. Benzyl alcohol transport in via proton symport (periplasm) (BZALCt2pp)
   H+ [periplasm] + Benzyl alcohol [periplasm] → H+ [cytosol] + Benzyl alcohol [cytosol]

28. Choline transport via proton symport (periplasm) (CHLt2pp)
   Choline [periplasm] + H+ [periplasm] → Choline [cytosol] + H+ [cytosol]
   Genes: WP_045448586.1

29. CO2 transporter via diffusion (periplasm) (CO2tpp)
   CO2 [periplasm] ⇌ CO2 [cytosol]
   Genes: none (spontaneous)

30. Conyferyl alcohol transport via diffusion   periplasm (CONFRLtpp)
   Coniferol [periplasm] ⇌ Coniferol [cytosol]

31. P-cresol transport out via proton antiport (periplasm) (CRESt2ipp)
   P-Cresol [cytosol] + H+ [periplasm] → H+ [cytosol] + P-Cresol [periplasm]

32. L-cysteine export via facilitated transport (CYStpp)
   L-Cysteine [cytosol] → L-Cysteine [periplasm]
   Genes: WP_052379524.1 or WP_081875698.1

33. D-alanine transport in via proton symport (periplasm) (DALAt2pp)
   D-Alanine [periplasm] + H+ [periplasm] → D-Alanine [cytosol] + H+ [cytosol]

34. Deoxy D ribose transport via proton symport periplasm (DRIBtpp)
   H+ [periplasm] + Deoxyribose [periplasm] ⇌ H+ [cytosol] + Deoxyribose [cytosol]

35. 1-deoxy-d-xyluose transport (DXYLUDtpp)
   H+ [periplasm] + 1-deoxy-D-xylulose [periplasm] → 1-deoxy-D-xylulose [cytosol] + H+ [cytosol]

36. Ethanol reversible transport via diffusion (periplasm) (ETOHtrpp)
   Ethanol [periplasm] ⇌ Ethanol [cytosol]
   Genes: none (spontaneous)

37. Iron (II) transport via ABC system (GTP) (periplasm) (FE2Gabcpp)
   GTP [cytosol] + H2O [cytosol] + Fe2+ [periplasm] → Fe2+ [cytosol] + GDP [cytosol] + H+ [cytosol] + Phosphate [cytosol]
   Genes: WP_045443358.1

38. Iron (III) transport via ABC system (GTP) (periplasm) (FE3Gabcpp)
   GTP [cytosol] + H2O [cytosol] + Fe3+ [periplasm] → Fe3+ [cytosol] + GDP [cytosol] + H+ [cytosol] + Phosphate [cytosol]
   Genes: WP_045443358.1

39. Enterochelin transport (secretion) (FEENTERtpp)
   Enterochelin [cytosol] + H+ [periplasm] → H+ [cytosol] + Enterochelin [periplasm]

40. Formamide transport (FOAMtrpp)
   Formamide [cytosol] ⇌ Formamide [periplasm]

41. D-galacturonate transport via proton symport, reversible (periplasm) (GALURt2rpp)
   D-Galacturonate [periplasm] + H+ [periplasm] ⇌ D-Galacturonate [cytosol] + H+ [cytosol]
   Genes: WP_081875610.1

42. D-glucuronate transport via proton symport, reversible (periplasm) (GLCURt2rpp)
   D-Glucuronate [periplasm] + H+ [periplasm] ⇌ D-Glucuronate [cytosol] + H+ [cytosol]
   Genes: WP_081875610.1

43. L-glutamate transport via ABC system (periplasm) (GLUabcpp), EC 3.6.3.21
   ATP [cytosol] + H2O [cytosol] + L-Glutamate [periplasm] → ADP [cytosol] + L-Glutamate [cytosol] + H+ [cytosol] + Phosphate [cytosol]
   Genes: WP_045442632.1 and WP_081875339.1 and WP_081875357.1 and WP_081875358.1

44. L-glutamate transport via proton symport, reversible (periplasm) (GLUt2rpp)
   L-Glutamate [periplasm] + H+ [periplasm] ⇌ L-Glutamate [cytosol] + H+ [cytosol]
   Genes: WP_081875571.1

45. Glycerol transport via channel (periplasm) (GLYCtpp)
   Glycerol [cytosol] ⇌ Glycerol [periplasm]
   Genes: none (spontaneous)

46. H2O transport via diffusion (periplasm) (H2Otpp)
   H2O [periplasm] ⇌ H2O [cytosol]
   Genes: none (spontaneous)

47. Hexanoate transport via proton symport, reversible (periplasm) (HEXt2rpp)
   H+ [periplasm] + Hexanoate (n-C6:0) [periplasm] ⇌ H+ [cytosol] + Hexanoate (n-C6:0) [cytosol]

48. L-histidine transport via ABC system (periplasm) (HISabcpp), EC 3.6.3.21
   ATP [cytosol] + H2O [cytosol] + L-Histidine [periplasm] → ADP [cytosol] + H+ [cytosol] + L-Histidine [cytosol] + Phosphate [cytosol]
   Genes: WP_045442632.1 and WP_081875339.1 and WP_081875357.1 and WP_081875358.1

49. ICITt kt (ICITt_kt)
   H+ [periplasm] + Isocitrate [periplasm] ⇌ H+ [cytosol] + Isocitrate [cytosol]

50. L-isoleucine transport via ABC system (periplasm) (ILEabcpp)
   ATP [cytosol] + H2O [cytosol] + L-Isoleucine [periplasm] → ADP [cytosol] + H+ [cytosol] + L-Isoleucine [cytosol] + Phosphate [cytosol]
   Genes: WP_045442632.1 and WP_081875339.1 and WP_081875357.1 and WP_081875358.1

51. KDO(2)-lipid IV A transport via ABC system (periplasm) (K2L4Aabcpp)
   ATP [cytosol] + H2O [cytosol] + KDO(2)-lipid IV(A) [cytosol] → ADP [cytosol] + H+ [cytosol] + Phosphate [cytosol] + KDO(2)-lipid IV(A) [periplasm]
   Genes: WP_052379544.1 or WP_081875464.1

52. L-leucine transport via ABC system (periplasm) (LEUabcpp)
   ATP [cytosol] + H2O [cytosol] + L-Leucine [periplasm] → ADP [cytosol] + H+ [cytosol] + L-Leucine [cytosol] + Phosphate [cytosol]
   Genes: WP_045442632.1 and WP_081875339.1 and WP_081875357.1 and WP_081875358.1

53. Methanol reversible transport via diffusion (periplasm) (MEOHtrpp)
   Methanol [periplasm] ⇌ Methanol [cytosol]
   Genes: none (spontaneous)

54. L-methionine transport via ABC system (periplasm) (METabcpp)
   ATP [cytosol] + H2O [cytosol] + L-Methionine [periplasm] → ADP [cytosol] + H+ [cytosol] + L-Methionine [cytosol] + Phosphate [cytosol]
   Genes: WP_045442632.1 and WP_081875339.1 and WP_081875357.1 and WP_081875358.1

55. Methanesulfonate transport via ABC system (periplasm) (MSO3abcpp)
   ATP [cytosol] + H2O [cytosol] + Methanesulfonate [periplasm] → ADP [cytosol] + H+ [cytosol] + Methanesulfonate [cytosol] + Phosphate [cytosol]

56. Ammonium transport out via K+ antiport (periplasm) (NH4t4pp)
   Potassium [cytosol] + Ammonium [periplasm] → Ammonium [cytosol] + Potassium [periplasm]
   Genes: WP_045441773.1

57. Oxaloacetate transport via proton symport 2 H  periplasm (OAAt2_2pp)
   2 H+ [periplasm] + Oxaloacetate [periplasm] → 2 H+ [cytosol] + Oxaloacetate [cytosol]

58. Phosphatidate transport via ABC system (n-C12:0, periplasm) (PA120abcpp)
   ATP [cytosol] + H2O [cytosol] + 1,2-didodecanoyl-sn-glycerol 3-phosphate [cytosol] → ADP [cytosol] + H+ [cytosol] + Phosphate [cytosol] + 1,2-didodecanoyl-sn-glycerol 3-phosphate [periplasm]
   Genes: WP_052379544.1 or WP_081875464.1

59. Phosphatidate transport via ABC system (n-C14:0, periplasm) (PA140abcpp)
   ATP [cytosol] + H2O [cytosol] + 1,2-ditetradecanoyl-sn-glycerol 3-phosphate [cytosol] → ADP [cytosol] + H+ [cytosol] + Phosphate [cytosol] + 1,2-ditetradecanoyl-sn-glycerol 3-phosphate [periplasm]
   Genes: WP_052379544.1 or WP_081875464.1

60. Phosphatidate transport via ABC system (n-C14:1, periplasm) (PA141abcpp)
   ATP [cytosol] + H2O [cytosol] + 1,2-ditetradec-7-enoyl-sn-glycerol 3-phosphate [cytosol] → ADP [cytosol] + H+ [cytosol] + Phosphate [cytosol] + 1,2-ditetradec-7-enoyl-sn-glycerol 3-phosphate [periplasm]
   Genes: WP_052379544.1 or WP_081875464.1

61. Phosphatidate transport via ABC system (n-C16:0, periplasm) (PA160abcpp)
   ATP [cytosol] + H2O [cytosol] + 1,2-dihexadecanoyl-sn-glycerol 3-phosphate [cytosol] → ADP [cytosol] + H+ [cytosol] + Phosphate [cytosol] + 1,2-dihexadecanoyl-sn-glycerol 3-phosphate [periplasm]
   Genes: WP_052379544.1 or WP_081875464.1

62. Phosphatidate transport via ABC system (n-C16:1, periplasm) (PA161abcpp)
   ATP [cytosol] + H2O [cytosol] + 1,2-dihexadec-9-enoyl-sn-glycerol 3-phosphate [cytosol] → ADP [cytosol] + H+ [cytosol] + Phosphate [cytosol] + 1,2-dihexadec-9-enoyl-sn-glycerol 3-phosphate [periplasm]
   Genes: WP_052379544.1 or WP_081875464.1

63. Phosphatidate transport via ABC system (n-C18:0, periplasm) (PA180abcpp)
   ATP [cytosol] + H2O [cytosol] + 1,2-dioctadecanoyl-sn-glycerol 3-phosphate [cytosol] → ADP [cytosol] + H+ [cytosol] + Phosphate [cytosol] + 1,2-dioctadecanoyl-sn-glycerol 3-phosphate [periplasm]
   Genes: WP_052379544.1 or WP_081875464.1

64. Phosphatidate transport via ABC system (n-C18:1, periplasm) (PA181abcpp)
   ATP [cytosol] + H2O [cytosol] + 1,2-dioctadec-11-enoyl-sn-glycerol 3-phosphate [cytosol] → ADP [cytosol] + H+ [cytosol] + Phosphate [cytosol] + 1,2-dioctadec-11-enoyl-sn-glycerol 3-phosphate [periplasm]
   Genes: WP_052379544.1 or WP_081875464.1

65. Phenylacetic acid transport via sodium symport MSF (PACt3)
   Sodium [periplasm] + Phenylacetic acid [periplasm] ⇌ Sodium [cytosol] + Phenylacetic acid [cytosol]

66. Phosphatidylethanolamine transport via ABC system (n-C12:0, periplasm) (PE120abcpp)
   ATP [cytosol] + H2O [cytosol] + Phosphatidylethanolamine (didodecanoyl, n-C12:0) [cytosol] → ADP [cytosol] + H+ [cytosol] + Phosphate [cytosol] + Phosphatidylethanolamine (didodecanoyl, n-C12:0) [periplasm]
   Genes: WP_045442609.1 or WP_052379544.1 or WP_081875464.1

67. Phosphatidylethanolamine transport via ABC system (n-C14:0, periplasm) (PE140abcpp)
   ATP [cytosol] + H2O [cytosol] + Phosphatidylethanolamine (ditetradecanoyl, n-C14:0) [cytosol] → ADP [cytosol] + H+ [cytosol] + Phosphate [cytosol] + Phosphatidylethanolamine (ditetradecanoyl, n-C14:0) [periplasm]
   Genes: WP_052379544.1 or WP_081875464.1

68. Phosphatidylethanolamine transport via ABC system (n-C14:1, periplasm) (PE141abcpp)
   ATP [cytosol] + H2O [cytosol] + Phosphatidylethanolamine (ditetradec-7-enoyl, n-C14:1) [cytosol] → ADP [cytosol] + H+ [cytosol] + Phosphate [cytosol] + Phosphatidylethanolamine (ditetradec-7-enoyl, n-C14:1) [periplasm]
   Genes: WP_052379544.1 or WP_081875464.1

69. Phosphatidylethanolamine transport via ABC system (n-C16:0, periplasm) (PE160abcpp)
   ATP [cytosol] + H2O [cytosol] + Phosphatidylethanolamine (dihexadecanoyl, n-C16:0) [cytosol] → ADP [cytosol] + H+ [cytosol] + Phosphate [cytosol] + Phosphatidylethanolamine (dihexadecanoyl, n-C16:0) [periplasm]
   Genes: WP_045442609.1 or WP_052379544.1 or WP_081875464.1

70. Phosphatidylethanolamine transport via ABC system (n-C16:1, periplasm) (PE161abcpp)
   ATP [cytosol] + H2O [cytosol] + Phosphatidylethanolamine (dihexadec-9enoyl, n-C16:1) [cytosol] → ADP [cytosol] + H+ [cytosol] + Phosphate [cytosol] + Phosphatidylethanolamine (dihexadec-9enoyl, n-C16:1) [periplasm]
   Genes: WP_045442609.1 or WP_052379544.1 or WP_081875464.1

71. Phosphatidylethanolamine transport via ABC system (n-C18:0, periplasm) (PE180abcpp)
   ATP [cytosol] + H2O [cytosol] + Phosphatidylethanolamine (dioctadecanoyl, n-C18:0) [cytosol] → ADP [cytosol] + H+ [cytosol] + Phosphate [cytosol] + Phosphatidylethanolamine (dioctadecanoyl, n-C18:0) [periplasm]
   Genes: WP_045442609.1 or WP_052379544.1 or WP_081875464.1

72. Phosphatidylethanolamine transport via ABC system (n-C18:1, periplasm) (PE181abcpp)
   ATP [cytosol] + H2O [cytosol] + Phosphatidylethanolamine (dioctadec-11-enoyl, n-C18:1) [cytosol] → ADP [cytosol] + H+ [cytosol] + Phosphate [cytosol] + Phosphatidylethanolamine (dioctadec-11-enoyl, n-C18:1) [periplasm]
   Genes: WP_045442609.1 or WP_052379544.1 or WP_081875464.1

73. Phosphatidylglycerol transport via ABC system (n-C12:0, periplasm) (PG120abcpp)
   ATP [cytosol] + H2O [cytosol] + Phosphatidylglycerol (didodecanoyl, n-C12:0) [cytosol] → ADP [cytosol] + H+ [cytosol] + Phosphate [cytosol] + Phosphatidylglycerol (didodecanoyl, n-C12:0) [periplasm]
   Genes: WP_052379544.1 or WP_081875464.1

74. Phosphatidylglycerol transport via ABC system (n-C14:0, periplasm) (PG140abcpp)
   ATP [cytosol] + H2O [cytosol] + Phosphatidylglycerol (ditetradecanoyl, n-C14:0) [cytosol] → ADP [cytosol] + H+ [cytosol] + Phosphate [cytosol] + Phosphatidylglycerol (ditetradecanoyl, n-C14:0) [periplasm]
   Genes: WP_052379544.1 or WP_081875464.1

75. Phosphatidylglycerol transport via ABC system (n-C14:1, periplasm) (PG141abcpp)
   ATP [cytosol] + H2O [cytosol] + Phosphatidylglycerol (ditetradec-7-enoyl, n-C14:1) [cytosol] → ADP [cytosol] + H+ [cytosol] + Phosphate [cytosol] + Phosphatidylglycerol (ditetradec-7-enoyl, n-C14:1) [periplasm]
   Genes: WP_052379544.1 or WP_081875464.1

76. Phosphatidylglycerol transport via ABC system (n-C16:0, periplasm) (PG160abcpp)
   ATP [cytosol] + H2O [cytosol] + Phosphatidylglycerol (dihexadecanoyl, n-C16:0) [cytosol] → ADP [cytosol] + H+ [cytosol] + Phosphate [cytosol] + Phosphatidylglycerol (dihexadecanoyl, n-C16:0) [periplasm]
   Genes: WP_052379544.1 or WP_081875464.1

77. Phosphatidylglycerol transport via ABC system (n-C16:1, periplasm) (PG161abcpp)
   ATP [cytosol] + H2O [cytosol] + Phosphatidylglycerol (dihexadec-9-enoyl, n-C16:1) [cytosol] → ADP [cytosol] + H+ [cytosol] + Phosphate [cytosol] + Phosphatidylglycerol (dihexadec-9-enoyl, n-C16:1) [periplasm]
   Genes: WP_052379544.1 or WP_081875464.1

78. Phosphatidylglycerol transport via ABC system (n-C18:0, periplasm) (PG180abcpp)
   ATP [cytosol] + H2O [cytosol] + Phosphatidylglycerol (dioctadecanoyl, n-C18:0) [cytosol] → ADP [cytosol] + H+ [cytosol] + Phosphate [cytosol] + Phosphatidylglycerol (dioctadecanoyl, n-C18:0) [periplasm]
   Genes: WP_052379544.1 or WP_081875464.1

79. Phosphatidylglycerol transport via ABC system (n-C18:1, periplasm) (PG181abcpp)
   ATP [cytosol] + H2O [cytosol] + Phosphatidylglycerol (dioctadec-11-enoyl, n-C18:1) [cytosol] → ADP [cytosol] + H+ [cytosol] + Phosphate [cytosol] + Phosphatidylglycerol (dioctadec-11-enoyl, n-C18:1) [periplasm]
   Genes: WP_052379544.1 or WP_081875464.1

80. Phosphatidylglycerophosphate transport via ABC system (n-C12:0, periplasm) (PGP120abcpp)
   ATP [cytosol] + H2O [cytosol] + Phosphatidylglycerophosphate (didodecanoyl, n-C12:0) [cytosol] → ADP [cytosol] + H+ [cytosol] + Phosphate [cytosol] + Phosphatidylglycerophosphate (didodecanoyl, n-C12:0) [periplasm]
   Genes: WP_045442609.1 or WP_052379544.1 or WP_081875464.1

81. Phosphatidylglycerophosphate transport via ABC system (n-C14:0, periplasm) (PGP140abcpp)
   ATP [cytosol] + H2O [cytosol] + Phosphatidylglycerophosphate (ditetradecanoyl, n-C14:0) [cytosol] → ADP [cytosol] + H+ [cytosol] + Phosphate [cytosol] + Phosphatidylglycerophosphate (ditetradecanoyl, n-C14:0) [periplasm]
   Genes: WP_052379544.1 or WP_081875464.1

82. Phosphatidylglycerophosphate transport via ABC system (n-C14:1, periplasm) (PGP141abcpp)
   ATP [cytosol] + H2O [cytosol] + Phosphatidylglycerophosphate (ditetradec-7-enoyl, n-C14:1) [cytosol] → ADP [cytosol] + H+ [cytosol] + Phosphate [cytosol] + Phosphatidylglycerophosphate (ditetradec-7-enoyl, n-C14:1) [periplasm]
   Genes: WP_052379544.1 or WP_081875464.1

83. Phosphatidylglycerophosphate transport via ABC system (n-C16:0, periplasm) (PGP160abcpp)
   ATP [cytosol] + H2O [cytosol] + Phosphatidylglycerophosphate (dihexadecanoyl, n-C16:0) [cytosol] → ADP [cytosol] + H+ [cytosol] + Phosphate [cytosol] + Phosphatidylglycerophosphate (dihexadecanoyl, n-C16:0) [periplasm]
   Genes: WP_045442609.1 or WP_052379544.1 or WP_081875464.1

84. Phosphatidylglycerophosphate transport via ABC system (n-C16:1, periplasm) (PGP161abcpp)
   ATP [cytosol] + H2O [cytosol] + Phosphatidylglycerophosphate (dihexadec-9-enoyl, n-C16:1) [cytosol] → ADP [cytosol] + H+ [cytosol] + Phosphate [cytosol] + Phosphatidylglycerophosphate (dihexadec-9-enoyl, n-C16:1) [periplasm]
   Genes: WP_045442609.1 or WP_052379544.1 or WP_081875464.1

85. Phosphatidylglycerophosphate transport via ABC system (n-C18:0, periplasm) (PGP180abcpp)
   ATP [cytosol] + H2O [cytosol] + Phosphatidylglycerophosphate (dioctadecanoyl, n-C18:0) [cytosol] → ADP [cytosol] + H+ [cytosol] + Phosphate [cytosol] + Phosphatidylglycerophosphate (dioctadecanoyl, n-C18:0) [periplasm]
   Genes: WP_045442609.1 or WP_052379544.1 or WP_081875464.1

86. Phosphatidylglycerophosphate transport via ABC system (n-C18:1, periplasm) (PGP181abcpp)
   ATP [cytosol] + H2O [cytosol] + Phosphatidylglycerophosphate (dioctadec-11-enoyl, n-C18:1) [cytosol] → ADP [cytosol] + H+ [cytosol] + Phosphate [cytosol] + Phosphatidylglycerophosphate (dioctadec-11-enoyl, n-C18:1) [periplasm]
   Genes: WP_045442609.1 or WP_052379544.1 or WP_081875464.1

87. Inorganic diphosphatase (one proton translocation) (periplasm) (PPA_1pp), EC 3.6.1.1
   H2O [cytosol] + Diphosphate [cytosol] → 2 Phosphate [cytosol] + H+ [periplasm]
   Genes: WP_045442784.1

88. H+/Propionate symporter (periplasm) (PPAt2pp)
   H+ [periplasm] + Propionate (n-C3:0) [periplasm] → H+ [cytosol] + Propionate (n-C3:0) [cytosol]
   Genes: WP_045449180.1

89. Na+/Propionate symporter (periplasm) (PPAt4pp)
   Sodium [periplasm] + Propionate (n-C3:0) [periplasm] → Sodium [cytosol] + Propionate (n-C3:0) [cytosol]
   Genes: WP_045446704.1 or WP_045449180.1

90. 3-phenylpropionate transport via proton symport, reversible (periplasm) (PPPNt2rpp)
   H+ [periplasm] + Phenylpropanoate [periplasm] ⇌ H+ [cytosol] + Phenylpropanoate [cytosol]
   Genes: WP_081875434.1

91. L-proline transport via ABC system (periplasm) (PROabcpp)
   ATP [cytosol] + H2O [cytosol] + L-Proline [periplasm] → ADP [cytosol] + H+ [cytosol] + Phosphate [cytosol] + L-Proline [cytosol]
   Genes: WP_045442632.1 and WP_081875339.1 and WP_081875357.1 and WP_081875358.1

92. L-proline reversible transport via proton symport (periplasm) (PROt2rpp)
   H+ [periplasm] + L-Proline [periplasm] ⇌ H+ [cytosol] + L-Proline [cytosol]

93. L-Prolinylglycine (Pro-Gly) transport via ABC system (periplasm) (PROGLYabcpp)
   ATP [cytosol] + H2O [cytosol] + L-Prolinylglycine [periplasm] → ADP [cytosol] + H+ [cytosol] + Phosphate [cytosol] + L-Prolinylglycine [cytosol]

94. Na+/Proline-L symporter (periplasm) (PROt4pp)
   Sodium [periplasm] + L-Proline [periplasm] → Sodium [cytosol] + L-Proline [cytosol]
   Genes: WP_045446704.1

95. Pyruvate reversible transport via proton symport (periplasm) (PYRt2rpp)
   H+ [periplasm] + Pyruvate [periplasm] ⇌ H+ [cytosol] + Pyruvate [cytosol]
   Genes: WP_045449180.1

96. Pyruvate transport via sodium symport (PYRt4pp)
   Sodium [periplasm] + Pyruvate [periplasm] → Sodium [cytosol] + Pyruvate [cytosol]
   Genes: WP_045449180.1

97. D Tartrate facilitated transport periplasm (TARTRDtpp)
   D-tartrate [periplasm] ⇌ D-tartrate [cytosol]

98. Taurine transport via ABC system (periplasm) (TAURabcpp), EC 3.6.3.36
   ATP [cytosol] + H2O [cytosol] + Taurine [periplasm] → ADP [cytosol] + H+ [cytosol] + Phosphate [cytosol] + Taurine [cytosol]

99. Uridine transport in via proton symport (periplasm) (URIt2pp)
   H+ [periplasm] + Uridine [periplasm] ⇌ H+ [cytosol] + Uridine [cytosol]

100. L-valine transport via ABC system (periplasm) (VALabcpp)
   ATP [cytosol] + H2O [cytosol] + L-Valine [periplasm] → ADP [cytosol] + H+ [cytosol] + Phosphate [cytosol] + L-Valine [cytosol]
   Genes: WP_045442632.1 and WP_081875339.1 and WP_081875357.1 and WP_081875358.1

101. Arsenate reversible transport via symport (periplasm) (ASO4rt2rpp)
   H+ [periplasm] + Arsenate [periplasm] ⇌ Arsenate [cytosol] + H+ [cytosol]

102. Arsenate transporter via sodium antiport (periplasm) (ASO4t4pp)
   Arsenate [cytosol] + Sodium [periplasm] → Sodium [cytosol] + Arsenate [periplasm]
   Genes: WP_045443290.1

103. D-arabinose transport via proton symport (periplasm) (DARBt2rpp)
   H+ [periplasm] + D Arabinose [periplasm] → H+ [cytosol] + D Arabinose [cytosol]

104. D-arabinose transport via proton antiport (periplasm) (DARBt3ipp)
   H+ [periplasm] + D Arabinose [cytosol] → H+ [cytosol] + D Arabinose [periplasm]

105. Indole transport via proton symport, irreversible (periplasm) (INDOLEt2pp)
   H+ [cytosol] + Indole [cytosol] → H+ [periplasm] + Indole [periplasm]
   Genes: WP_045449378.1 or (WP_045449375.1 and WP_045449378.1) or (WP_045449375.1 and WP_081875512.1) or (WP_045449375.1 and WP_045449378.1 and WP_052379147.1)

106. Indole transport via proton symport, reversible (periplasm) (INDOLEt2rpp)
   H+ [periplasm] + Indole [periplasm] ⇌ H+ [cytosol] + Indole [cytosol]